Lysine degradation - Mannheimia glucosida
KEGG pathway mglu00310
Organism: Mannheimia glucosida (Prokaryotes > Bacteria > other Gammaproteobacteria > Mannheimia)
Projected from a reference pathway through KEGG orthologs, so not all of it need apply to this organism.
Only part of this genome's gene assignments is listed here.
Class: Metabolism > Amino acid metabolism

Reactions
[Dihydrolipoyllysine-residue succinyltransferase] S-glutaryldihydrolipoyllysine => Glutaryl-CoA. Glutaryl-CoA + Enzyme N6-(dihydrolipoyl)lysine <=> CoA + [Dihydrolipoyllysine-residue succinyltransferase] S-glutaryldihydrolipoyllysine (R02571, EC 2.3.1.61). Catalysed by 2-oxoglutarate dehydrogenase E2 component (dihydrolipoamide succinyltransferase): odhB (ACJ7Z2_08795).
Enzyme N6-(dihydrolipoyl)lysine => Enzyme N6-(lipoyl)lysine. Enzyme N6-(dihydrolipoyl)lysine + NAD+ <=> Enzyme N6-(lipoyl)lysine + NADH + H+ (R07618, EC 1.8.1.4). Catalysed by dihydrolipoyl dehydrogenase: lpdA (ACJ7Z2_07535).
